Nitrate reduction (assimilation) in Aspergillus glaucus CBS 516.65

Class: Nitrogen metabolism. Proteins placed by automatic annotation (unreviewed entries).

Member: nitrite reductase [NAD(P)H] (EC 1.7.1.4); nitrite reductase (NADH) (EC 1.7.1.15). Genes: ASPGLDRAFT_50922 (A0A1L9VAL5)
  NH4(+) + 3 NAD(+) + 2 H2O = nitrite + 3 NADH + 5 H(+) [RHEA:24628]
  NH4(+) + 3 NADP(+) + 2 H2O = nitrite + 3 NADPH + 5 H(+) [RHEA:24632]
